Protein biosynthesis > ribosome biogenesis > small ribosomal subunit (SSU) > SSU processome
Medicago truncatula, MapMan bin assignment (PLAZA 5.0)

Identifier: 17.1.3.2
Parent bin: Protein biosynthesis > ribosome biogenesis > small ribosomal subunit (SSU)
Child terms with annotated genes: Protein biosynthesis > ribosome biogenesis > small ribosomal subunit (SSU) > SSU processome > pre-40S ribosomal subunit nuclear assembly (36); Protein biosynthesis > ribosome biogenesis > small ribosomal subunit (SSU) > SSU processome > pre-40S ribosomal subunit nuclear export (3)

Protein biosynthesis > ribosome biogenesis > small ribosomal subunit (SSU) > SSU processome > pre-40S ribosomal subunit nuclear assembly (36):
Medtr1g017880, Medtr1g022960, Medtr1g054710, Medtr1g064300, Medtr1g089260, Medtr1g090650, Medtr1g090877, Medtr1g110810, Medtr1g442820, Medtr1g442830, Medtr2g009800, Medtr2g029940, Medtr2g066050, Medtr2g101620, Medtr3g019370, Medtr3g113240, Medtr4g051625, Medtr4g094380, Medtr4g105590, Medtr4g105700, Medtr4g123597, Medtr4g132340, Medtr5g020190, Medtr5g025980, Medtr5g078780,
Medtr5g087910, Medtr5g092370, Medtr6g093060, Medtr7g076230, Medtr7g091790, Medtr7g108730, Medtr8g014080, Medtr8g058740, Medtr8g085800, Medtr8g085830, Medtr8g102530

Protein biosynthesis > ribosome biogenesis > small ribosomal subunit (SSU) > SSU processome > pre-40S ribosomal subunit nuclear export (3):
Medtr3g061130, Medtr4g022890, Medtr4g094615
